Prostaglandin biosynthesis in Ploceus nigricollis

Class: Lipid metabolism. Proteins placed by automatic annotation (unreviewed entries).

Member: prostaglandin-E synthase (EC 5.3.99.3). Genes: Ptges2 (PLONIG_R04456, A0A7L0Y3U4)
  prostaglandin H2 = prostaglandin E2 [RHEA:12893]
  prostaglandin H2 = (12S)-hydroxy-(5Z,8E,10E)-heptadecatrienoate + malonaldehyde [RHEA:48644]
Member. Genes: Ptgs1 (PLONIG_R06114, A0A7L0Y3F6)
  (9Z,12Z)-octadecadienoate + AH2 + O2 = (9S)-hydroxy-(10E,12Z)-octadecadienoate + A + H2O [RHEA:75459]
  (9Z,12Z)-octadecadienoate + AH2 + O2 = (9R)-hydroxy-(10E,12Z)-octadecadienoate + A + H2O [RHEA:75447]
  (9Z,12Z)-octadecadienoate + AH2 + O2 = (13S)-hydroxy-(9Z,11E)-octadecadienoate + A + H2O [RHEA:75451]
  (9Z,12Z)-octadecadienoate + AH2 + O2 = (13R)-hydroxy-(9Z,11E)-octadecadienoate + A + H2O [RHEA:75455]
